Cofactor and Prosthetic Group Biosynthesis in Desulfobulbus japonicus DSM 18378
Subsystem of EMBL GEMs Desulfobulbus japonicus DSM 18378, a genome-scale metabolic model of Desulfobulbus japonicus DSM 18378. It holds 121 reactions and 113 genes.
The model file names no subsystems; reactions are grouped by the subsystem or pathway that their identifiers have in BiGG, VMH, KEGG or MetaCyc, so a group may be only a fragment of its pathway.

1. 4-amino-4-deoxychorismate synthase, EC 2.6.1.85
   Chorismate + L-Glutamine -> 4-amino-4-deoxychorismate + L-Glutamate  (cytosol)
   Genes: WP_028581694.1

2. 4-aminobenzoate synthase, EC 4.1.3.38
   4-amino-4-deoxychorismate -> 4-Aminobenzoate + H+ + Pyruvate  (cytosol)
   Genes: WP_028581694.1 or WP_028582499.1

3. Dihydropteroate synthase, EC 2.5.1.15
   4-Aminobenzoate + 6-hydroxymethyl-dihydropterin pyrophosphate -> Dihydropteroate + Diphosphate  (cytosol)
   Genes: WP_035275922.1

4. Dihydrofolate synthase, EC 6.3.2.17
   ATP + Dihydropteroate + L-Glutamate -> ADP + 7,8-Dihydrofolate + H+ + Phosphate  (cytosol)
   Genes: WP_035275922.1 or WP_051308969.1

5. Dihydrofolate reductase, EC 1.5.1.3
   7,8-Dihydrofolate + H+ + NADPH <-> NADP+ + 5,6,7,8-Tetrahydrofolate  (cytosol)
   Genes: WP_051309167.1

6. 1-deoxy-D-xylulose 5-phosphate synthase, EC 2.2.1.7
   Glyceraldehyde 3-phosphate + H+ + Pyruvate -> CO2 + 1-deoxy-D-xylulose 5-phosphate  (cytosol)
   Genes: WP_051309101.1

7. 1-deoxy-D-xylulose reductoisomerase, EC 1.1.1.267
   1-deoxy-D-xylulose 5-phosphate + H+ + NADPH -> 2-C-methyl-D-erythritol 4-phosphate + NADP+  (cytosol)
   Genes: WP_028580622.1

8. 2-C-methyl-D-erythritol 4-phosphate cytidylyltransferase, EC 2.7.7.60
   2-C-methyl-D-erythritol 4-phosphate + CTP + H+ -> 4-(cytidine 5'-diphospho)-2-C-methyl-D-erythritol + Diphosphate  (cytosol)
   Genes: WP_051309329.1

9. 4-(cytidine 5'-diphospho)-2-C-methyl-D-erythritol kinase, EC 2.7.1.148
   4-(cytidine 5'-diphospho)-2-C-methyl-D-erythritol + ATP -> 2-phospho-4-(cytidine 5'-diphospho)-2-C-methyl-D-erythritol + ADP + H+  (cytosol)
   Genes: WP_084813470.1

10. 2-C-methyl-D-erythritol 2,4-cyclodiphosphate synthase, EC 4.6.1.12
   2-phospho-4-(cytidine 5'-diphospho)-2-C-methyl-D-erythritol -> 2-C-methyl-D-erythritol 2,4-cyclodiphosphate + CMP  (cytosol)
   Genes: WP_084813598.1

11. 2C-methyl-D-erythritol 2,4 cyclodiphosphate dehydratase
   2-C-methyl-D-erythritol 2,4-cyclodiphosphate + NADH -> 1-hydroxy-2-methyl-2-(E)-butenyl 4-diphosphate + H2O + NAD+  (cytosol)
   Genes: WP_028580312.1 or WP_028580625.1

12. 1-hydroxy-2-methyl-2-(E)-butenyl 4-diphosphate reductase (dmpp), EC 1.17.1.2
   H+ + 1-hydroxy-2-methyl-2-(E)-butenyl 4-diphosphate + NADH -> Dimethylallyl diphosphate + H2O + NAD+  (cytosol)
   Genes: WP_028580402.1 or WP_051309954.1

13. Dimethylallyltranstransferase, EC 2.5.1.1
   Dimethylallyl diphosphate + Isopentenyl diphosphate -> Geranyl diphosphate + Diphosphate  (cytosol)
   Genes: WP_035273881.1 or WP_084813529.1

14. Geranyltranstransferase, EC 2.5.1.10
   Geranyl diphosphate + Isopentenyl diphosphate -> Farnesyl diphosphate + Diphosphate  (cytosol)
   Genes: WP_035273881.1 or WP_084813529.1

15. Heme O synthase, EC 2.5.1.-
   Farnesyl diphosphate + H2O + Protoheme -> Heme O + Diphosphate  (cytosol)
   Genes: WP_084813706.1

16. Octaprenyl pyrophosphate synthase, EC 2.5.1.90
   Farnesyl diphosphate + 5 Isopentenyl diphosphate -> All-trans-Octaprenyl diphosphate + 5 Diphosphate  (cytosol)
   Genes: WP_084813529.1

17. 1,4-dihydroxy-2-naphthoate octaprenyltransferase
   1,4-Dihydroxy-2-naphthoate + All-trans-Octaprenyl diphosphate -> 2-Demethylmenaquinone 8 + CO2 + H+ + Diphosphate  (cytosol)
   Genes: WP_051309463.1

18. S-adenosylmethione:2-demethylmenaquinone methyltransferase
   2-Demethylmenaquinone 8 + S-Adenosyl-L-methionine -> S-Adenosyl-L-homocysteine + H+ + Menaquinone 8  (cytosol)
   Genes: WP_028580244.1 or WP_028581168.1

19. 1,4-dihydroxy-2-naphthoate octaprenyltransferase, EC 2.5.1.74
   1,4-Dihydroxy-2-naphthoate + H+ + All-trans-Octaprenyl diphosphate -> 2-Demethylmenaquinol 8 + CO2 + Diphosphate  (cytosol)
   Genes: WP_051309463.1

20. S-adenosylmethione:2-demthylmenaquinole methyltransferase (menaquinone 8), EC 2.1.1.163
   2-Demethylmenaquinol 8 + S-Adenosyl-L-methionine -> S-Adenosyl-L-homocysteine + H+ + Menaquinol 8  (cytosol)
   Genes: WP_028580244.1 or WP_028582159.1 or WP_028582406.1 or WP_084813642.1

21. Hydroxybenzoate octaprenyltransferase, EC 2.5.1.39
   4-Hydroxybenzoate + All-trans-Octaprenyl diphosphate -> 3-Octaprenyl-4-hydroxybenzoate + Diphosphate  (cytosol)

22. Octaprenyl-hydroxybenzoate decarboxylase, EC 4.1.1.98
   3-Octaprenyl-4-hydroxybenzoate + H+ -> 2-Octaprenylphenol + CO2  (cytosol)
   Genes: WP_035273818.1

23. 2-Octaprenylphenol hydroxylase
   2-Octaprenylphenol + 0.5 O2 -> 2-Octaprenyl-6-hydroxyphenol  (cytosol)
   Genes: WP_028579779.1

24. Undecaprenyl diphosphate synthase, EC 2.5.1, 2.5.1.31, 2.5.1.
   Farnesyl diphosphate + 8 Isopentenyl diphosphate -> 8 Diphosphate + Undecaprenyl diphosphate  (cytosol)
   Genes: WP_035274318.1

25. Isopentenyl-diphosphate D-isomerase, EC 5.3.3.2
   Isopentenyl diphosphate <-> Dimethylallyl diphosphate  (cytosol)
   Genes: WP_051309261.1

26. 1-hydroxy-2-methyl-2-(E)-butenyl 4-diphosphate reductase (ipdp), EC 1.17.1.2
   H+ + 1-hydroxy-2-methyl-2-(E)-butenyl 4-diphosphate + NADH -> H2O + Isopentenyl diphosphate + NAD+  (cytosol)
   Genes: WP_028580402.1 or WP_051309954.1

27. Pyridoxine 5'-phosphate synthase
   1-deoxy-D-xylulose 5-phosphate + NAD+ + O-Phospho-4-hydroxy-L-threonine -> CO2 + H+ + 2 H2O + NADH + Pyridoxine 5'-phosphate + Phosphate  (cytosol)
   Genes: WP_028579877.1 and WP_028582347.1

28. Pyridoxine 5'-phosphate oxidase, EC 1.4.3.5
   O2 + Pyridoxine 5'-phosphate -> Hydrogen peroxide + Pyridoxal 5'-phosphate  (cytosol)
   Genes: WP_028579941.1 or WP_035275871.1

29. D-alanine transaminase
   D-Alanine + Pyridoxal 5'-phosphate -> Pyridoxamine 5'-phosphate + Pyruvate  (cytosol)
   Genes: WP_028581067.1 or WP_028582518.1 or (WP_028581067.1 and WP_028582518.1)

30. Pyridoxamine 5'-phosphate oxidase, EC 1.4.3.5
   H2O + O2 + Pyridoxamine 5'-phosphate -> Hydrogen peroxide + Ammonium + Pyridoxal 5'-phosphate  (cytosol)
   Genes: WP_028579941.1 or WP_035275871.1

31. Alanine transaminase
   L-Alanine + Pyridoxal 5'-phosphate -> Pyridoxamine 5'-phosphate + Pyruvate  (cytosol)
   Genes: WP_028581067.1 or WP_028582518.1 or (WP_028581067.1 and WP_028582518.1)

32. Thiazole phosphate synthesis
   ATP + L-Cysteine + 1-deoxy-D-xylulose 5-phosphate + L-Tyrosine -> 4-Methyl-5-(2-phosphoethyl)-thiazole + L-Alanine + AMP + CO2 + H+ + H2O + Diphosphate + 4-Hydroxy-benzyl alcohol  (cytosol)
   Genes: WP_028579125.1

33. Thiamine-phosphate diphosphorylase, EC 2.5.1.3
   2-Methyl-4-amino-5-hydroxymethylpyrimidine diphosphate + 4-Methyl-5-(2-phosphoethyl)-thiazole + H+ -> Diphosphate + Thiamin monophosphate  (cytosol)
   Genes: WP_028581258.1 or WP_035273288.1

34. Thiamine-phosphate kinase, EC 2.7.4.16
   ATP + Thiamin monophosphate -> ADP + Thiamine diphosphate  (cytosol)
   Genes: WP_028579068.1

35. Acidphosphatase, EC 3.1.3.2
   2 H2O + Thiamine diphosphate -> H+ + 2 Phosphate + Thiamin  (cytosol)
   Genes: WP_051309342.1

36. Thiazole phosphate synthesis
   ATP + Dehydroglycine + 1-deoxy-D-xylulose 5-phosphate + H+ + IscS with bound sulfur + NADPH -> 4-Methyl-5-(2-phosphoethyl)-thiazole + AMP + CO2 + 2 H2O + IscS sulfur acceptor protein + NADP+ + Diphosphate  (cytosol)

37. ISC Cysteine desulfuration
   L-Cysteine + IscS sulfur acceptor protein -> L-Alanine + IscS with bound sulfur  (cytosol)
   Genes: WP_035272961.1

38. ISC [2Fe-2S] regeneration
   [2Fe-1S] desulfurated iron-sulfur cluster + IscS with bound sulfur + IscU scaffold protein -> 4 H+ + IscS sulfur acceptor protein + IscU with bound [2Fe-2S] cluster  (cytosol)
   Genes: WP_028578979.1 and WP_035272961.1

39. ISC [2Fe-2S] Synthesis II
   FADH2 + 2 Fe2+ + 2 IscS with bound sulfur + IscU with bound [2Fe-2S] cluster -> FAD + 6 H+ + 2 IscS sulfur acceptor protein + IscU with two bound [2Fe-2S] clusters  (cytosol)
   Genes: WP_028578979.1 and WP_035272961.1

40. ISC [4Fe-4S] Reduction
   FADH2 + 2 H+ + IscU with two bound [2Fe-2S] clusters -> FAD + IscU with bound [4Fe-4S] cluster  (cytosol)
   Genes: WP_028578979.1 and WP_035272961.1

41. ISC [4Fe-4S] Transfer
   4 H+ + IscU with bound [4Fe-4S] cluster -> [4Fe-4S] iron-sulfur cluster + IscU scaffold protein  (cytosol)
   Genes: WP_028578979.1 and WP_035272961.1

42. Lipoate synthase
   [4Fe-4S] iron-sulfur cluster + 2 S-Adenosyl-L-methionine + H+ + NAD+ + Octanoate (protein bound) -> [2Fe-2S] iron-sulfur cluster + 2 5'-Deoxyadenosine + 2 Fe2+ + Lipoate (protein bound) + 2 L-Methionine + NADH  (cytosol)
   Genes: WP_028582593.1

43. Biotin synthase
   [2Fe-2S] iron-sulfur cluster + S-Adenosyl-L-methionine + Dethiobiotin -> [2Fe-1S] desulfurated iron-sulfur cluster + Biotin + 5'-Deoxyadenosine + H+ + L-Methionine  (cytosol)

44. Biotin synthase, EC 2.8.1.6
   Dethiobiotin + 2 Sulfur <-> Biotin + Hydrogen sulfide  (cytosol)

45. 5'-deoxyadenosine nuclosidase
   5'-Deoxyadenosine + H2O -> 5'-deoxyribose + Adenine  (cytosol)

46. Ferrochelatase, EC 4.99.1.1
   Fe2+ + Protoporphyrin -> 2 H+ + Protoheme  (cytosol)
   Genes: WP_035274003.1

47. Sirohydrochlorin ferrochelatase, EC 4.99.1.4
   Fe2+ + Sirohydrochlorin -> 3 H+ + Siroheme  (cytosol)
   Genes: WP_051309348.1

48. ISC [2Fe-2S] Transfer
   4 H+ + IscU with bound [2Fe-2S] cluster -> [2Fe-2S] iron-sulfur cluster + IscU scaffold protein  (cytosol)
   Genes: WP_028578979.1 and WP_035272961.1

49. MoaD sulfuration (nadh, assumed)
   IscS with bound sulfur + MoaD Protein with bound AMP + NADH -> AMP + IscS sulfur acceptor protein + MoaD Protein with thiocarboxylate + NAD+  (cytosol)
   Genes: WP_028578997.1 and WP_035272961.1

50. Molybdopterin synthase
   Cyclic pyranopterin monophosphate + Cu2+ + 2 MoaD Protein with thiocarboxylate -> 5 H+ + 2 MoaD Protein with carboxylate + Molybdopterin  (cytosol)
   Genes: WP_028578997.1 and WP_028580453.1

51. Molybdopterin synthase sulfurylase
   ATP + H+ + MoaD Protein with carboxylate -> MoaD Protein with bound AMP + Diphosphate  (cytosol)
   Genes: WP_084813373.1

52. Molybdopterin adenylyltransferase, EC 2.7.7.75
   ATP + H+ + Molybdopterin -> Adenylated molybdopterin + Diphosphate  (cytosol)
   Genes: WP_028582223.1

53. Bis-molybdenum cofactor synthase
   Molybdenum cofactor + Adenylated molybdopterin -> AMP + Bis-molybdenum cofactor + Cu2+  (cytosol)
   Genes: WP_028578996.1

54. Bis-molybdopterin guanine dinucleotide synthase (single GDP)
   Bis-molybdenum cofactor + GTP + H+ -> Bis-molybdopterin mono-guanine dinucleotide + Diphosphate  (cytosol)
   Genes: WP_051309570.1 or WP_084813656.1

55. Bis-molybdopterin guanine dinucleotide synthase
   Bis-molybdopterin mono-guanine dinucleotide + GTP + H+ -> Bis-molybdopterin guanine dinucleotide + Diphosphate  (cytosol)
   Genes: WP_051309570.1 or WP_084813656.1

56. Molybdenum cofactor synthase
   2 H+ + Molybdate + Adenylated molybdopterin -> AMP + Cu2+ + H2O + Molybdenum cofactor  (cytosol)
   Genes: WP_028578996.1

57. Molybdopterin guanine dinucleotide synthase
   GTP + H+ + Molybdenum cofactor -> Molybdopterin guanine dinucleotide + Diphosphate  (cytosol)
   Genes: WP_051309570.1 or WP_084813656.1

58. Glutamyl-tRNA synthetase, EC 6.1.1.24
   ATP + L-Glutamate + TRNA (Glu) -> AMP + L-Glutamyl-tRNA(Glu) + Diphosphate  (cytosol)
   Genes: WP_028579820.1

59. Glutamyl-tRNA reductase, EC 1.2.1.70
   L-Glutamyl-tRNA(Glu) + H+ + NADPH -> L-Glutamate 1-semialdehyde + NADP+ + TRNA (Glu)  (cytosol)
   Genes: WP_028581113.1

60. Glutamate-1-semialdehyde aminotransferase, EC 5.4.3.8
   L-Glutamate 1-semialdehyde <-> 5-Amino-4-oxopentanoate  (cytosol)
   Genes: WP_028579695.1

61. Porphobilinogen synthase, EC 4.2.1.24
   2 5-Amino-4-oxopentanoate -> H+ + 2 H2O + Porphobilinogen  (cytosol)
   Genes: WP_028582696.1

62. Hydroxymethylbilane synthase, EC 4.3.1.8
   H2O + 4 Porphobilinogen -> Hydroxymethylbilane + 4 Ammonium  (cytosol)
   Genes: WP_028580387.1

63. Uroporphyrinogen-III synthase, EC 4.2.1.75
   Hydroxymethylbilane -> H2O + Uroporphyrinogen III  (cytosol)
   Genes: WP_035274207.1

64. Uroporphyrinogen methyltransferase, EC 2.1.1.107
   2 S-Adenosyl-L-methionine + Uroporphyrinogen III -> 2 S-Adenosyl-L-homocysteine + Dihydrosirohydrochlorin + H+  (cytosol)
   Genes: WP_035274207.1

65. Sirohydrochlorin dehydrogenase (NAD), EC 1.3.1.76
   Dihydrosirohydrochlorin + NAD+ -> H+ + NADH + Sirohydrochlorin  (cytosol)
   Genes: WP_051309348.1

66. Uroporphyrinogen decarboxylase (uroporphyrinogen III), EC 4.1.1.37
   4 H+ + Uroporphyrinogen III -> 4 CO2 + Coproporphyrinogen III  (cytosol)
   Genes: WP_028582492.1

67. Coproporphyrinogen oxidase (O2 required), EC 1.3.3.3
   Coproporphyrinogen III + 2 H+ + O2 -> 2 CO2 + 2 H2O + Protoporphyrinogen IX  (cytosol)
   Genes: WP_028581443.1

68. Protoporphyrinogen oxidase (aerobic), EC 1.3.3.4
   1.5 O2 + Protoporphyrinogen IX -> 3 H2O + Protoporphyrin  (cytosol)
   Genes: WP_051309216.1

69. O-Phospho-4-hydroxy-L-threonine:2-oxoglutarate aminotransferase, EC 2.6.1.52
   L-Glutamate + 2-Oxo-3-hydroxy-4-phosphobutanoate <-> 2-Oxoglutarate + O-Phospho-4-hydroxy-L-threonine  (cytosol)
   Genes: WP_028579095.1

70. 4-amino-2-methyl-5-phosphomethylpyrimidine synthetase
   5-amino-1-(5-phospho-D-ribosyl)imidazole + H2O + NAD+ -> 4-Amino-2-methyl-5-phosphomethylpyrimidine + 2 Formate + 3 H+ + NADH  (cytosol)
   Genes: WP_028579130.1

71. Phosphomethylpyrimidine kinase, EC 2.7.4.7
   4-Amino-2-methyl-5-phosphomethylpyrimidine + ATP -> 2-Methyl-4-amino-5-hydroxymethylpyrimidine diphosphate + ADP  (cytosol)
   Genes: WP_028581258.1

72. 2-Methyl-4-amino-5-hydroxymethylpyrimidine diphosphatase
   2-Methyl-4-amino-5-hydroxymethylpyrimidine diphosphate + H2O -> 4-Amino-2-methyl-5-phosphomethylpyrimidine + H+ + Phosphate  (cytosol)
   Genes: WP_051309126.1

73. Aspartate 1-decarboxylase, EC 4.1.1.15
   L-Aspartate + H+ -> Beta-Alanine + CO2  (cytosol)
   Genes: WP_028579616.1

74. Pantothenate synthase, EC 6.3.2.1
   Beta-Alanine + ATP + (R)-Pantoate -> AMP + H+ + (R)-Pantothenate + Diphosphate  (cytosol)
   Genes: WP_028580104.1 or WP_028582431.1

75. Pantothenate kinase, EC 2.7.1.33
   ATP + (R)-Pantothenate -> D-4'-Phosphopantothenate + ADP + H+  (cytosol)
   Genes: WP_028579138.1 or WP_028581569.1

76. Phosphopantothenate-cysteine ligase, EC 6.3.2.5
   D-4'-Phosphopantothenate + CTP + L-Cysteine -> N-((R)-4-Phosphopantothenoyl)-L-cysteine + CMP + H+ + Diphosphate  (cytosol)
   Genes: WP_028581279.1

77. Phosphopantothenoylcysteine decarboxylase, EC 4.1.1.36
   N-((R)-4-Phosphopantothenoyl)-L-cysteine + H+ -> CO2 + Pantetheine 4'-phosphate  (cytosol)
   Genes: WP_028581279.1

78. Pantetheine-phosphate adenylyltransferase, EC 2.7.7.3
   ATP + H+ + Pantetheine 4'-phosphate -> Dephospho-CoA + Diphosphate  (cytosol)
   Genes: WP_028581256.1 or WP_051309088.1

79. Dephospho-CoA kinase, EC 2.7.1.24
   ATP + Dephospho-CoA -> ADP + CoA + H+  (cytosol)
   Genes: WP_051309098.1

80. L-aspartate oxidase, EC 1.5.99
   L-Aspartate + Fumarate -> H+ + Iminoaspartate + Succinate  (cytosol)

81. Quinolinate synthase, EC 2.5.1.72
   Dihydroxyacetone phosphate + Iminoaspartate -> 2 H2O + Phosphate + Quinolinate  (cytosol)
   Genes: WP_028581502.1

82. Nicotinate-nucleotide diphosphorylase (carboxylating), EC 2.4.2.19
   2 H+ + 5-Phospho-alpha-D-ribose 1-diphosphate + Quinolinate -> CO2 + Nicotinate D-ribonucleotide + Diphosphate  (cytosol)
   Genes: WP_028578886.1 or WP_028581826.1

83. Cobinamide adenyltransferase, EC 2.5.1.17
   ATP + Cobinamide + H+ <-> Adenosyl cobinamide + Inorganic triphosphate  (cytosol)
   Genes: WP_028580522.1 or WP_028581911.1

84. Cob(I)alamin adenosyltransferase, EC 2.5.1.17
   ATP + Cob(I)alamin + H+ <-> Adenosylcobalamin + Inorganic triphosphate  (cytosol)
   Genes: WP_028580522.1 or WP_028581911.1

85. Cobinamide adenyltransferase
   ATP + Cobinamide + H2O -> Adenosyl cobinamide + Phosphate + Diphosphate  (cytosol)
   Genes: WP_028580522.1

86. Cob(I)alamin adenosyltransferase, EC 2.5.1.17
   ATP + Cob(I)alamin + H2O -> Adenosylcobalamin + Phosphate + Diphosphate  (cytosol)
   Genes: WP_028580522.1

87. Cyclic pyranopterin monophosphate synthase, EC 4.1.99.18
   GTP + H2O -> Cyclic pyranopterin monophosphate + Diphosphate  (cytosol)
   Genes: (WP_028578984.1 and WP_028582720.1) or (WP_028582720.1 and WP_051309752.1)

88. 3,4-Dihydroxy-2-butanone-4-phosphate synthase, EC 4.1.99.12
   D-Ribulose 5-phosphate -> 3,4-dihydroxy-2-butanone 4-phosphate + Formate + H+  (cytosol)
   Genes: WP_028578835.1 or WP_028580565.1

89. Riboflavin synthase, EC 2.5.1.78
   4-(1-D-Ribitylamino)-5-aminouracil + 3,4-dihydroxy-2-butanone 4-phosphate -> 6,7-Dimethyl-8-(1-D-ribityl)lumazine + 2 H2O + Phosphate  (cytosol)
   Genes: WP_028580566.1 or (WP_028580564.1 and WP_028580566.1)

90. Riboflavin synthase, EC 2.5.1.9
   2 6,7-Dimethyl-8-(1-D-ribityl)lumazine -> 4-(1-D-Ribitylamino)-5-aminouracil + Riboflavin  (cytosol)
   Genes: WP_028580564.1 or (WP_028580564.1 and WP_028580566.1)

91. Flavin reductase, EC 1.5.1.41
   H+ + NADPH + Riboflavin -> NADP+ + Reduced riboflavin  (cytosol)
   Genes: WP_028580783.1

92. Riboflavin kinase, EC 2.7.1.26
   ATP + Riboflavin -> ADP + FMN + H+  (cytosol)
   Genes: WP_028580560.1 or WP_051308949.1

93. FMN adenylyltransferase, EC 2.7.7.2
   ATP + FMN + H+ -> FAD + Diphosphate  (cytosol)
   Genes: WP_028580560.1

94. Erythrose 4-phosphate dehydrogenase, EC 1.2.1.72
   D-Erythrose 4-phosphate + H2O + NAD+ <-> 4-Phospho-D-erythronate + 2 H+ + NADH  (cytosol)
   Genes: WP_028581426.1 or WP_028581521.1

95. Erythronate 4-phosphate (4per) dehydrogenase, EC 1.1.1.290
   4-Phospho-D-erythronate + NAD+ <-> H+ + NADH + 2-Oxo-3-hydroxy-4-phosphobutanoate  (cytosol)

96. FAD reductase, EC 1.5.1.45
   FAD + H+ + NADH -> FADH2 + NAD+  (cytosol)
   Genes: WP_028578731.1

97. GDP diphosphokinase, EC 2.7.6.5
   ATP + GDP -> AMP + H+ + Guanosine 3',5'-bis(diphosphate)  (cytosol)
   Genes: WP_028580627.1

98. Guanosine-3',5'-bis(diphosphate) 3'-diphosphatase, EC 3.1.7.2
   H2O + Guanosine 3',5'-bis(diphosphate) -> GDP + Diphosphate  (cytosol)
   Genes: WP_028580412.1

99. Glutathione oxidoreductase, EC 1.8.1.7
   Oxidized glutathione + H+ + NADPH <-> 2 Reduced glutathione + NADP+  (cytosol)

100. GTP cyclohydrolase I, EC 3.5.4.16
   GTP + H2O -> 2-Amino-4-hydroxy-6-(erythro-1,2,3-trihydroxypropyl)dihydropteridine triphosphate + Formate + H+  (cytosol)
   Genes: WP_028578965.1

101. Dihydroneopterin triphosphate pyrophosphatase, EC 3.6.1.67
   2-Amino-4-hydroxy-6-(erythro-1,2,3-trihydroxypropyl)dihydropteridine triphosphate + H2O -> Dihydroneopterin monophosphate + H+ + Diphosphate  (cytosol)
   Genes: WP_028581456.1 or WP_028582806.1 or WP_035275799.1

102. Dihydroneopterin monophosphate dephosphorylase, EC 3.6.1.-
   Dihydroneopterin monophosphate + H2O -> Dihydroneopterin + Phosphate  (cytosol)
   Genes: WP_028582806.1

103. Dihydroneopterin aldolase reversible, EC 4.1.2.25
   Dihydroneopterin <-> 6-hydroxymethyl dihydropterin + Glycolaldehyde  (cytosol)
   Genes: WP_028579452.1

104. 6-hydroxymethyl-dihydropterin pyrophosphokinase, EC 2.7.6.3
   6-hydroxymethyl dihydropterin + ATP -> 6-hydroxymethyl-dihydropterin pyrophosphate + AMP + H+  (cytosol)
   Genes: WP_035273648.1

105. GTP cyclohydrolase II (25drapp), EC 3.5.4.25
   GTP + 3 H2O -> 2,5-Diamino-6-(ribosylamino)-4-(3H)-pyrimidinone 5'-phosphate + Formate + 2 H+ + Diphosphate  (cytosol)
   Genes: WP_028580565.1

106. Diaminohydroxyphosphoribosylaminopryrimidine deaminase (25drapp), EC 3.5.4.26
   2,5-Diamino-6-(ribosylamino)-4-(3H)-pyrimidinone 5'-phosphate + H+ + H2O -> 5-Amino-6-(5'-phosphoribosylamino)uracil + Ammonium  (cytosol)
   Genes: WP_028579085.1

107. 5-amino-6-(5-phosphoribosylamino)uracil reductase, EC 1.1.1.193
   5-Amino-6-(5'-phosphoribosylamino)uracil + H+ + NADPH -> 5-Amino-6-(5'-phosphoribitylamino)uracil + NADP+  (cytosol)
   Genes: WP_028579085.1

108. Pyrimidine phosphatase, EC 3.1.3.-
   5-Amino-6-(5'-phosphoribitylamino)uracil + H2O -> 4-(1-D-Ribitylamino)-5-aminouracil + Phosphate  (cytosol)

109. GTP diphosphokinase, EC 2.7.6.5
   ATP + GTP -> AMP + Guanosine 3'-diphosphate 5'-triphosphate + H+  (cytosol)
   Genes: WP_028580412.1 or WP_028580627.1

110. Guanosine 3'-diphosphate 5'-triphosphate 3'-diphosphatase, EC 3.1.7.2
   Guanosine 3'-diphosphate 5'-triphosphate + H2O -> GTP + Diphosphate  (cytosol)

111. Hydroxyethylthiazole kinase, EC 2.7.1.50
   4-Methyl-5-(2-hydroxyethyl)-thiazole + ATP -> 4-Methyl-5-(2-phosphoethyl)-thiazole + ADP + H+  (cytosol)
   Genes: WP_028578731.1

112. Hydroxymethylpyrimidine kinase (ATP), EC 2.7.1.49
   4-Amino-5-hydroxymethyl-2-methylpyrimidine + ATP -> 4-Amino-2-methyl-5-phosphomethylpyrimidine + ADP + H+  (cytosol)
   Genes: WP_028581258.1

113. Lipoyl(octanoyl) transferase
   H+ + Octanoyl-ACP (n-C8:0ACP) -> Acyl carrier protein + Octanoate (protein bound)  (cytosol)
   Genes: WP_035273663.1

114. 3-methyl-2-oxobutanoate hydroxymethyltransferase, EC 2.1.2.11
   3-Methyl-2-oxobutanoate + H2O + 5,10-Methylenetetrahydrofolate -> 2-Dehydropantoate + 5,6,7,8-Tetrahydrofolate  (cytosol)
   Genes: WP_028581519.1 or WP_028581586.1

115. 2-dehydropantoate 2-reductase, EC 1.1.1.169
   2-Dehydropantoate + H+ + NADPH -> NADP+ + (R)-Pantoate  (cytosol)
   Genes: WP_028581217.1 or WP_028581520.1 or WP_051309380.1 or WP_084813631.1

116. NAD diphosphatase, EC 3.6.1.9
   H2O + NAD+ -> AMP + 2 H+ + NMN  (cytosol)
   Genes: WP_028581128.1

117. Nicotinamide-nucleotide adenylyltransferase, EC 2.7.7.18
   ATP + H+ + NMN -> NAD+ + Diphosphate  (cytosol)
   Genes: WP_084813759.1

118. NAD kinase, EC 2.7.1.23
   ATP + NAD+ -> ADP + H+ + NADP+  (cytosol)
   Genes: WP_028579192.1 or WP_028581365.1

119. NAD synthase (nh3), EC 6.3.1.5
   ATP + Deamino-NAD+ + Ammonium -> AMP + H+ + NAD+ + Diphosphate  (cytosol)
   Genes: WP_028582501.1

120. Nicotinamidase, EC 3.5.1.19
   H2O + Nicotinamide -> Nicotinate + Ammonium  (cytosol)
   Genes: WP_028580898.1 or WP_028581266.1

121. Tyrosine lyase, EC 4.1.99.19
   S-Adenosyl-L-methionine + NADPH + L-Tyrosine -> P-Cresol + 5'-Deoxyadenosine + Dehydroglycine + H+ + L-Methionine + NADP+  (cytosol)
   Genes: WP_028579126.1

Genes: WP_051309126.1, WP_028581694.1, WP_028582499.1, WP_028581067.1, WP_028582518.1, WP_028580244.1, WP_028582159.1, WP_028582406.1, WP_084813642.1, WP_028581168.1, WP_028579130.1, WP_028579085.1, WP_028579616.1, WP_028578996.1, WP_051309570.1, WP_084813656.1, WP_028580522.1, WP_028581911.1, WP_084813470.1, WP_028578984.1, WP_028582720.1, WP_051309752.1, WP_028581443.1, WP_028578835.1, WP_028580565.1, WP_051309167.1, WP_035275922.1, WP_051308969.1, WP_051309463.1, WP_028579452.1, WP_035273881.1, WP_084813529.1, WP_028580402.1, WP_051309954.1, WP_028582806.1, WP_028581456.1, WP_035275799.1, WP_051309098.1, WP_028581217.1, WP_028581520.1, WP_051309380.1, WP_084813631.1, WP_028580622.1, WP_051309101.1, WP_028581426.1, WP_028581521.1, WP_028578731.1, WP_035274003.1, WP_028580783.1, WP_028580560.1, WP_028579695.1, WP_028580627.1, WP_028581113.1, WP_028579820.1, WP_028578965.1, WP_028580412.1, WP_084813706.1, WP_028580387.1, WP_028581258.1, WP_035273648.1, WP_028578979.1, WP_035272961.1, WP_051309261.1, WP_035273663.1, WP_028582593.1, WP_028580312.1, WP_028580625.1, WP_084813598.1, WP_051309329.1, WP_028578997.1, WP_028581519.1, WP_028581586.1, WP_028582223.1, WP_028580453.1, WP_084813373.1, WP_028581128.1, WP_028579192.1, WP_028581365.1, WP_028582501.1, WP_084813759.1, WP_028580898.1, WP_028581266.1, WP_028578886.1, WP_028581826.1, WP_028579095.1, WP_035273818.1, WP_028579779.1, WP_028580104.1, WP_028582431.1, WP_028579941.1, WP_035275871.1, WP_028579877.1, WP_028582347.1, WP_028579138.1, WP_028581569.1, WP_028582696.1, WP_028581279.1, WP_051309216.1, WP_028581256.1, WP_051309088.1, WP_028581502.1, WP_051308949.1, WP_028580566.1, WP_028580564.1, WP_051309348.1, WP_051309342.1, WP_028579125.1, WP_028579068.1, WP_035273288.1, WP_028579126.1, WP_035274318.1, WP_035274207.1, WP_028582492.1